(R)-pantothenate biosynthesis in Momordica charantia

Class: Cofactor biosynthesis. Proteins placed by automatic annotation (unreviewed entries).

Sub-pathway: (R)-pantoate from 3-methyl-2-oxobutanoate
Step 1 of 2: 3-methyl-2-oxobutanoate hydroxymethyltransferase (EC 2.1.2.11). Genes: LOC111016428 (A0A6J1D0E3)
  (6R)-5,10-methylene-5,6,7,8-tetrahydrofolate + 3-methyl-2-oxobutanoate + H2O = 2-dehydropantoate + (6S)-5,6,7,8-tetrahydrofolate [RHEA:11824]

Sub-pathway: (R)-pantothenate from (R)-pantoate and beta-alanine
Step 1 of 1: pantoate--beta-alanine ligase (AMP-forming) (EC 6.3.2.1). Genes: LOC111023004 (A0A6J1DP64)
  (R)-pantoate + beta-alanine + ATP = (R)-pantothenate + AMP + diphosphate + H(+) [RHEA:10912]
